MapMan bin: Phytohormone action > signalling peptides > NCRP (non-cysteine-rich-peptide) category > TDL-peptide activity > TDL-peptide receptor (EMS1/MSP1)
Species: Selaginella moellendorffii
Database: MapMan bin assignment (PLAZA 5.0)
Identifier: 11.10.1.7.2
Parent bin: Phytohormone action > signalling peptides > NCRP (non-cysteine-rich-peptide) category > TDL-peptide activity

Genes assigned to this bin (3):
- SMO145G0052
- SMO116G0416
- SMO195G0038
